LPS lipid A biosynthesis in Donghicola eburneus

Class: Bacterial outer membrane biogenesis. Proteins placed by automatic annotation (unreviewed entries).

Member: UDP-N-acetylglucosamine diphosphorylase (EC 2.7.7.23); glucosamine-1-phosphate N-acetyltransferase (EC 2.3.1.157). Genes: glmU (KARMA_1435, A0A1M4MXD2)
  N-acetyl-alpha-D-glucosamine 1-phosphate + UTP + H(+) = UDP-N-acetyl-alpha-D-glucosamine + diphosphate [RHEA:13509]
  alpha-D-glucosamine 1-phosphate + acetyl-CoA = N-acetyl-alpha-D-glucosamine 1-phosphate + CoA + H(+) [RHEA:13725]
Member: UDP-3-O-(3-hydroxymyristoyl)glucosamine N-acyltransferase (EC 2.3.1.191). Genes: lpxD (KARMA_2047, A0A1M4MZ59)
  a UDP-3-O-[(3R)-3-hydroxyacyl]-alpha-D-glucosamine + a (3R)-hydroxyacyl-[ACP] = a UDP-2-N,3-O-bis[(3R)-3-hydroxyacyl]-alpha-D-glucosamine + holo-[ACP] + H(+) [RHEA:53836]
